# ORUFI09G10320 targets

Organism: Oryza rufipogon
Source: PlantRegMap
Method: promoter scan with the factor's binding motif, no further support

Genes with the motif in their promoter (590):
ORUFI08G10380, ORUFI01G47810, ORUFI10G02240, ORUFI06G11760, ORUFI01G05870, ORUFI09G03890, ORUFI03G15960, EPlORUG00000002628, ORUFI02G08960, ORUFI08G10110, ORUFI05G17850, ORUFI11G12210, ORUFI04G08110, ORUFI01G05570, ORUFI03G00630, ORUFI08G01680, ORUFI02G05550, ORUFI03G23750, ORUFI03G08210, ORUFI01G33480, ORUFI10G09060, ORUFI01G13450, ORUFI03G24870, ORUFI07G08580, ORUFI11G24210,
ORUFI04G22150, ORUFI03G33070, ORUFI08G02840, ORUFI03G43660, ORUFI01G36330, ORUFI03G19820, ORUFI07G13960, ORUFI11G22760, ORUFI05G18570, ORUFI10G18030, ORUFI05G29940, ORUFI05G24890, ORUFI05G26810, ORUFI09G17400, ORUFI11G00300, ORUFI05G12310, ORUFI01G10130, ORUFI08G01710, ORUFI01G23150, ORUFI02G11880, ORUFI02G34750, ORUFI02G18170, ORUFI04G10060, ORUFI10G01880, ORUFI02G17480,
ORUFI01G24780, ORUFI09G16640, EPlORUG00000003086, ORUFI12G08670, EPlORUG00000001847, ORUFI12G03680, ORUFI07G04440, ORUFI06G00670, ORUFI06G11490, ORUFI02G22490, ORUFI04G12830, ORUFI03G28290, ORUFI08G17990, ORUFI07G21510, ORUFI08G25630, ORUFI03G43670, ORUFI05G07100, ORUFI12G17440, ORUFI03G11280, ORUFI04G03000, ORUFI02G19440, ORUFI11G17410, ORUFI12G08320, ORUFI11G22470, EPlORUG00000000867,
ORUFI03G38650, ORUFI01G30340, ORUFI08G10030, ORUFI08G16660, ORUFI02G04510, ORUFI08G06350, ORUFI07G23450, ORUFI06G25440, ORUFI09G20650, ORUFI03G06470, ORUFI10G17920, ORUFI03G00260, ORUFI06G09580, ORUFI08G09080, ORUFI08G12850, ORUFI07G09220, ORUFI07G19830, ORUFI02G37750, ORUFI03G19910, ORUFI01G26940, ORUFI01G44410, ORUFI01G19690, EPlORUG00000002725, ORUFI04G24880, ORUFI12G21570,
ORUFI07G06380, ORUFI05G21010, ORUFI12G18540, ORUFI02G35850, ORUFI01G39070, ORUFI01G17510, ORUFI10G19100, ORUFI09G17150, ORUFI06G19140, ORUFI01G17220, ORUFI03G08850, ORUFI04G14280, ORUFI11G21990, ORUFI01G17060, ORUFI02G23180, ORUFI08G06760, ORUFI06G28170, ORUFI07G22910, EPlORUG00000002961, ORUFI11G16350, ORUFI03G34540, ORUFI08G02770, ORUFI06G05030, ORUFI06G13900, ORUFI02G01780,
ORUFI03G21660, ORUFI10G11960, ORUFI10G02500, ORUFI01G16710, ORUFI10G00400, ORUFI04G31470, ORUFI07G02150, ORUFI02G03000, ORUFI08G15400, ORUFI07G17160, ORUFI10G13000, ORUFI07G05030, ORUFI11G05750, ORUFI09G12400, ORUFI07G08570, ORUFI03G40530, ORUFI02G19240, ORUFI02G37850, ORUFI08G05330, ORUFI06G25760, ORUFI03G13350, ORUFI02G18280, ORUFI04G24360, ORUFI10G10310, ORUFI06G29570,
EPlORUG00000002390, ORUFI08G16280, ORUFI08G11560, ORUFI01G37960, ORUFI11G18070, ORUFI01G05390, ORUFI04G10460, ORUFI10G03010, ORUFI07G23840, ORUFI05G16610, ORUFI01G25540, ORUFI05G15490, EPlORUG00000000796, ORUFI08G01430, ORUFI01G38850, ORUFI03G36930, ORUFI03G29740, ORUFI12G20790, ORUFI08G23820, ORUFI01G17720, ORUFI01G27590, ORUFI12G13400, ORUFI01G05470, ORUFI06G04380, ORUFI02G07860,
ORUFI04G10230, ORUFI06G24680, ORUFI02G15230, ORUFI06G10370, ORUFI08G05360, ORUFI12G12920, ORUFI02G07920, EPlORUG00000001509, ORUFI02G22300, ORUFI01G41230, ORUFI02G31300, ORUFI01G20150, ORUFI07G13000, ORUFI03G20870, ORUFI10G01530, ORUFI11G23070, ORUFI12G03080, ORUFI03G21370, ORUFI01G44130, ORUFI01G30960, ORUFI12G07360, ORUFI11G14830, ORUFI06G01800, ORUFI09G12490, ORUFI07G26630,
ORUFI02G22690, ORUFI08G17410, ORUFI11G17790, ORUFI03G02920, ORUFI07G16670, ORUFI02G09800, EPlORUG00000002797, ORUFI11G10570, ORUFI01G24680, ORUFI05G06100, ORUFI03G12360, ORUFI01G14190, ORUFI02G36070, ORUFI07G19320, ORUFI03G21310, ORUFI12G17220, ORUFI05G28510, ORUFI07G00170, ORUFI02G15240, ORUFI06G05570, ORUFI08G03830, ORUFI05G15270, ORUFI05G27390, ORUFI03G25060, EPlORUG00000001046,
ORUFI01G05070, ORUFI11G11380, ORUFI12G17360, ORUFI01G34490, ORUFI04G21850, ORUFI05G03520, ORUFI02G16620, ORUFI08G16150, ORUFI01G19410, ORUFI04G18920, ORUFI05G11130, ORUFI02G29580, ORUFI03G29440, ORUFI03G27790, ORUFI03G23990, ORUFI05G28760, ORUFI02G38230, ORUFI04G10520, ORUFI08G00830, ORUFI11G20830, ORUFI06G20970, ORUFI09G03040, ORUFI01G09770, ORUFI05G09970, ORUFI01G11760,
ORUFI08G10990, ORUFI07G05500, ORUFI06G02100, ORUFI05G11920, ORUFI03G06450, ORUFI06G05120, ORUFI01G42140, ORUFI06G06170, ORUFI05G12440, ORUFI12G11540, ORUFI10G03250, ORUFI01G18850, ORUFI04G10240, ORUFI03G20980, ORUFI04G14150, ORUFI03G09010, ORUFI08G02580, ORUFI07G17810, ORUFI01G21230, ORUFI06G27240, ORUFI01G19490, ORUFI05G10240, ORUFI01G34030, ORUFI11G08270, ORUFI10G01340,
ORUFI05G12450, ORUFI09G14220, ORUFI06G22690, ORUFI07G22160, ORUFI03G36710, ORUFI03G26260, ORUFI01G00360, ORUFI01G33690, ORUFI09G06700, ORUFI11G20810, ORUFI09G12520, ORUFI09G21130, ORUFI06G13660, ORUFI10G14360, ORUFI03G20690, ORUFI01G36810, ORUFI01G13200, ORUFI12G02170, ORUFI12G05530, ORUFI03G39620, ORUFI02G26530, ORUFI04G02250, ORUFI10G05240, ORUFI11G08200, ORUFI05G12640,
ORUFI04G29210, ORUFI06G09750, ORUFI10G17240, ORUFI04G23760, ORUFI05G23190, ORUFI04G21770, ORUFI06G05020, ORUFI10G18610, ORUFI01G32230, ORUFI12G21580, ORUFI03G13200, ORUFI10G13630, ORUFI12G21380, ORUFI11G17540, ORUFI12G14080, ORUFI04G10170, ORUFI08G08820, ORUFI01G17570, ORUFI04G07920, EPlORUG00000002866, ORUFI08G04650, ORUFI01G09060, ORUFI12G04520, ORUFI03G00570, ORUFI12G06520,
ORUFI01G48490, ORUFI06G15070, ORUFI06G03100, ORUFI01G02720, ORUFI08G20990, ORUFI02G39930, ORUFI01G08230, ORUFI09G03550, ORUFI07G23010, ORUFI11G10430, ORUFI02G26080, ORUFI01G06350, ORUFI07G06340, ORUFI07G03960, ORUFI08G07600, ORUFI08G16290, ORUFI11G19120, ORUFI01G47140, ORUFI02G01040, ORUFI01G44940, ORUFI04G12240, ORUFI02G27890, ORUFI06G11550, ORUFI10G07550, ORUFI03G20880,
ORUFI08G23510, ORUFI04G29910, ORUFI01G34500, ORUFI02G38300, ORUFI03G07210, ORUFI06G21680, ORUFI06G12750, ORUFI03G22920, ORUFI11G07700, ORUFI03G02630, EPlORUG00000001728, ORUFI06G17200, ORUFI01G37530, ORUFI04G09700, ORUFI04G28320, EPlORUG00000001529, ORUFI04G17050, ORUFI02G33790, ORUFI04G18930, ORUFI10G08290, ORUFI04G05540, ORUFI10G02010, ORUFI03G18830, ORUFI01G02500, ORUFI04G10960,
ORUFI07G14410, ORUFI01G05800, ORUFI04G19010, ORUFI06G10580, EPlORUG00000002886, EPlORUG00000002754, ORUFI07G22610, ORUFI05G05070, EPlORUG00000003185, ORUFI12G22580, ORUFI05G29950, ORUFI02G18440, ORUFI10G20090, ORUFI11G19770, EPlORUG00000000376, ORUFI03G13610, ORUFI11G10470, ORUFI12G01780, ORUFI08G20740, ORUFI05G03630, ORUFI10G03040, ORUFI02G22090, ORUFI11G19170, ORUFI05G17330, ORUFI11G16220,
ORUFI09G06280, ORUFI02G21860, ORUFI12G16900, ORUFI06G20120, EPlORUG00000002716, ORUFI11G23340, ORUFI11G19030, ORUFI04G18430, ORUFI04G29800, ORUFI04G05900, ORUFI06G16330, ORUFI03G39590, ORUFI06G20870, ORUFI03G34490, ORUFI11G08190, ORUFI01G12460, ORUFI11G02010, ORUFI10G20930, ORUFI01G34220, ORUFI02G19080, ORUFI05G06050, ORUFI03G25070, ORUFI01G22770, ORUFI07G03830, ORUFI12G03640,
ORUFI01G46190, ORUFI07G06000, ORUFI03G30550, ORUFI03G05930, ORUFI06G24320, ORUFI09G22160, ORUFI01G06280, ORUFI07G23170, ORUFI06G25840, ORUFI05G08390, ORUFI07G10910, EPlORUG00000000842, ORUFI08G10250, ORUFI07G17720, ORUFI10G16720, ORUFI07G23710, ORUFI01G19300, ORUFI02G30610, ORUFI03G00640, ORUFI12G17430, ORUFI01G03750, ORUFI07G04300, ORUFI06G16960, ORUFI08G14900, ORUFI02G25890,
ORUFI01G16180, ORUFI03G06440, EPlORUG00000002399, ORUFI07G08550, ORUFI11G25400, ORUFI03G02840, ORUFI04G10120, ORUFI02G39220, ORUFI02G25250, ORUFI04G15160, ORUFI04G08200, ORUFI07G22710, ORUFI01G09650, ORUFI04G03550, EPlORUG00000003006, ORUFI02G25880, ORUFI09G17130, ORUFI11G23500, ORUFI04G02780, ORUFI03G40170, ORUFI07G22000, ORUFI03G14500, ORUFI05G11820, ORUFI08G06830, ORUFI07G13250,
ORUFI01G21240, ORUFI02G10840, ORUFI07G28250, ORUFI03G40660, ORUFI03G00140, ORUFI01G40340, ORUFI04G02370, ORUFI06G09900, ORUFI12G02720, ORUFI03G29390, ORUFI01G45920, ORUFI12G12770, ORUFI09G09810, ORUFI08G21510, ORUFI07G23510, ORUFI03G13490, ORUFI08G17840, EPlORUG00000000380, ORUFI09G12350, ORUFI03G26830, ORUFI06G29410, ORUFI09G20720, ORUFI01G22780, ORUFI03G22200, ORUFI08G14030,
ORUFI07G17330, ORUFI01G06560, ORUFI06G12870, ORUFI02G07340, ORUFI08G13740, ORUFI03G13660, ORUFI09G11190, ORUFI01G13750, ORUFI09G07650, ORUFI10G07880, ORUFI10G04290, ORUFI08G08370, ORUFI05G29930, ORUFI03G14310, ORUFI01G25920, ORUFI12G19920, ORUFI01G21340, EPlORUG00000003190, ORUFI02G23830, ORUFI04G20970, ORUFI11G09130, ORUFI03G22890, ORUFI11G16400, ORUFI06G17000, ORUFI02G01730,
ORUFI10G02440, ORUFI04G17180, ORUFI08G07750, ORUFI08G14750, ORUFI02G03930, ORUFI10G05810, ORUFI11G22200, ORUFI07G13100, ORUFI05G26100, ORUFI05G00430, ORUFI12G17370, ORUFI11G07150, ORUFI12G04780, ORUFI05G11990, ORUFI01G13070, ORUFI09G18300, ORUFI10G14320, ORUFI07G11610, ORUFI02G23010, ORUFI09G19350, ORUFI05G20320, ORUFI03G20010, ORUFI03G29300, ORUFI05G11310, ORUFI01G37470,
ORUFI01G08640, ORUFI02G19040, ORUFI04G06750, ORUFI02G35380, EPlORUG00000001414, ORUFI04G23590, ORUFI11G01160, ORUFI04G26820, ORUFI06G09360, ORUFI01G03390, ORUFI08G03030, ORUFI06G07240, ORUFI07G05660, ORUFI02G33240, ORUFI11G03830, ORUFI01G37560, ORUFI03G34200, ORUFI08G20160, ORUFI06G09240, ORUFI10G16980, ORUFI04G02210, ORUFI01G00350, ORUFI10G12620, ORUFI03G06960, EPlORUG00000002454,
ORUFI01G05560, ORUFI02G19860, ORUFI04G31700, EPlORUG00000003134, ORUFI09G03480, ORUFI03G40420, ORUFI09G03440, ORUFI08G01280, ORUFI01G02880, ORUFI11G21520, ORUFI11G14810, ORUFI08G03370, ORUFI02G39940, ORUFI11G17910, EPlORUG00000000626
